7,8-dihydroneopterin triphosphate biosynthesis in Sphingobium amiense

Class: Cofactor biosynthesis. Proteins placed by automatic annotation (unreviewed entries).

Sub-pathway: 7,8-dihydroneopterin triphosphate from GTP
Step 1 of 1: GTP cyclohydrolase I (EC 3.5.4.16). Genes: folE (SAMIE_1006360, A0A494W9M4)
  GTP + H2O = 7,8-dihydroneopterin 3'-triphosphate + formate + H(+) [RHEA:17473]
